Pathway: Bacterial chemotaxis - Brenneria goodwinii
KEGG pathway bgj02030
Organism: Brenneria goodwinii (Prokaryotes > Bacteria > Enterobacteria > Brenneria)
The steps and any description are KEGG's general ones. This genome's genes are matched to them by orthology.
Only part of this genome's gene assignments is listed here.
Class: Cellular Processes > Cell motility

## Interactions and regulation (reference wiring, genes placed by orthology)
  AWC36_09935 [cheA] activates AWC36_09915 [cheB] by phosphorylation.
  AWC36_09915 [cheB] activates and inhibits AWC36_11260 [tsr]/AWC36_16865 [tsr]/AWC36_09960 [trg] by demethylation.
  AWC36_11260 [tsr]/AWC36_16865 [tsr]/AWC36_09960 [trg] activates AWC36_09935 [cheA].
  AWC36_09920 [cheR] activates and inhibits AWC36_11260 [tsr]/AWC36_16865 [tsr]/AWC36_09960 [trg] by methylation.
  The complex of fliN + fliM + fliG acts indirectly on the complex of AWC36_09945 [motA] + motB.
  D-Ribose activates AWC36_18310 [rbsB].
  AWC36_18310 [rbsB] activates AWC36_09960 [trg].
  AWC36_09960 [trg] activates AWC36_09935 [cheA].
  Dipeptide activates AWC36_04665 [dppA]/AWC36_18965 [dppA].
  Serine activates AWC36_11260 [tsr]/AWC36_16865 [tsr].
  AWC36_11260 [tsr]/AWC36_16865 [tsr] activates AWC36_09935 [cheA].

## Genes
  AWC36_09920: chemotaxis protein CheR [K00575; EC 2.1.1.80]
  fliG (AWC36_09760): flagellar motor switch protein FliG [K02410]
  fliM (AWC36_09790): flagellar motor switch protein FliM [K02416]
  fliN (AWC36_09795): flagellar motor switch protein FliN [K02417]
  AWC36_09945: flagellar motor stator protein MotA [K02556]
  motB (AWC36_09940): flagellar motor protein MotB [K02557]
  AWC36_09935: chemotaxis protein CheA [K03407; EC 2.7.13.3]
  AWC36_09915: chemotaxis response regulator protein-glutamate methylesterase [K03412; EC 3.1.1.61, 3.5.1.44]
  AWC36_11260: chemotaxis protein [K05874]
  AWC36_16865: hypothetical protein [K05874]
  AWC36_09960: chemotaxis protein [K05876]
  AWC36_18310: D-ribose ABC transporter substrate-binding protein [K10439]
  AWC36_04665: peptide ABC transporter substrate-binding protein [K12368]
  AWC36_18965: peptide ABC transporter substrate-binding protein [K12368]
